UDP-alpha-D-xylose biosynthesis in Calidris pygmaea

Class: Nucleotide-sugar biosynthesis. Proteins placed by automatic annotation (unreviewed entries).

Sub-pathway: UDP-alpha-D-xylose from UDP-alpha-D-glucuronate
Step 1 of 1: UDP-glucuronate decarboxylase (EC 4.1.1.35). Genes: ENSCPGG00000003770.1 (A0A8C3JBW4)
  UDP-alpha-D-glucuronate + H(+) = UDP-alpha-D-xylose + CO2 [RHEA:23916]
